Organism: Rubripirellula tenax. Proteins placed by automatic annotation (unreviewed entries).

Sub-pathway: L-glutamate 5-semialdehyde from L-glutamate
Step 1 of 2: glutamate 5-kinase (EC 2.7.2.11). Genes: proB (Poly51_27210, A0A5C6F8J1)
  L-glutamate + ATP = L-glutamyl 5-phosphate + ADP [RHEA:14877]
Step 2 of 2: glutamate-5-semialdehyde dehydrogenase (EC 1.2.1.41). Genes: proA (Poly51_37860, A0A5C6ESC9)
  L-glutamate 5-semialdehyde + phosphate + NADP(+) = L-glutamyl 5-phosphate + NADPH + H(+) [RHEA:19541]

Sub-pathway: L-proline from L-glutamate 5-semialdehyde
Step 1 of 1: pyrroline-5-carboxylate reductase (EC 1.5.1.2). Genes: proC (Poly51_31680, A0A5C6F3S6)
  L-proline + NAD(+) = (S)-1-pyrroline-5-carboxylate + NADH + 2 H(+) [RHEA:14105]
  L-proline + NADP(+) = (S)-1-pyrroline-5-carboxylate + NADPH + 2 H(+) [RHEA:14109]

Pathway: L-proline biosynthesis (amino-acid biosynthesis) in Rubripirellula tenax.
